# Solute transport > carrier-mediated transport > CDF superfamily > CDF family

Organism: Galdieria sulphuraria
Source: MapMan bin assignment (Mercator4 X4, Ensembl Plants 39)

Solute transport > carrier-mediated transport > CDF superfamily > CDF family > zinc cation transporter (Zn-CDF-type) (1):
- Gasu_23180 (cation efflux system protein, CDF family)

Identifier: 24.2.9.2
Parent bin: Solute transport > carrier-mediated transport > CDF superfamily
Child terms with annotated genes: Solute transport > carrier-mediated transport > CDF superfamily > CDF family > zinc cation transporter (Zn-CDF-type) (1)
